Gut microbiome atlas model msp_0994: Reactions with no subsystem (part 2 of 2)
Organism: Selenomonadaceae bacterium UBA2829 (metagenomic species pangenome msp_0994)
399 reactions.

- CoA + Myristoyl-ACP <-> Myristoyl-CoA + ACP in the cytosol. tetradecanoyl-ACP:[acyl-carrier-protein] transferase (EC 2.3.1.1), no gene assigned.
- Glycerol-3-phosphate + Myristoyl-CoA -> CoA + 1-tetradecanoyl-sn-glycerol 3-phosphate in the cytosol. myristoyl-glycerol-3-phosphate O-acyltransferase (EC 2.3.1.15), no gene assigned.
- Myristoyl-ACP + 1-tetradecanoyl-sn-glycerol 3-phosphate -> ACP + 1,2-ditetradecanoyl-sn-glycerol 3-phosphate in the cytosol. 1-tetradecanoyl-sn-glycerol 3-phosphate O-acyltransferase (n-C14:0) (EC 2.3.1.51), no gene assigned.
- Tetradecenoyl-ACP + 1-tetradec-7-enoyl-sn-glycerol 3-phosphate <-> ACP + 1,2-ditetradec-7-enoyl-sn-glycerol 3-phosphate in the cytosol. 1-tetradec-7-enoyl-sn-glycerol 3-phosphate O-acyltransferase (n-C14:1) (EC 2.3.1.51), no gene assigned.
- Octadecenoyl-ACP + 1-octadec-11-enoyl-sn-glycerol 3-phosphate <-> ACP + 1,2-dioctadec-11-enoyl-sn-glycerol 3-phosphate in the cytosol. 1-octadec-7-enoyl-sn-glycerol 3-phosphate O-acyltransferase (n-C18:1) (EC 2.3.1.51), no gene assigned.
- Glycerol-3-phosphate + Tetradecenoyl-ACP <-> ACP + 1-tetradec-7-enoyl-sn-glycerol 3-phosphate in the cytosol. glycerol-3-phosphate acyltransferase (C14:1) (EC 2.3.1.15), no gene assigned.
- Glycerol-3-phosphate + Octadecenoyl-ACP <-> ACP + 1-octadec-11-enoyl-sn-glycerol 3-phosphate in the cytosol. glycerol-3-phosphate acyltransferase (C18:1) (EC 2.3.1.15), no gene assigned.
- H2O + 1-octadec-11-enoyl-sn-glycerol 3-phosphate -> H+ + Glycerol-3-phosphate + octadecenoate in the cytosol. Lysophospholipase L1 (2-acylglycerophosphotidate, n-C18:1) (periplasm) (EC 3.1.1.5), no gene assigned.
- Glycerol-3-phosphate + Dodecanoyl-ACP -> ACP + 1-dodecanoyl-sn-glycerol 3-phosphate in the cytosol. glycerol-3-phosphate acyltransferase (C12:0) (EC 2.3.1.15), no gene assigned.
- Dodecanoyl-ACP + 1-dodecanoyl-sn-glycerol 3-phosphate -> ACP + 1,2-didodecanoyl-sn-glycerol 3-phosphate in the cytosol. 1-tetradecanoyl-sn-glycerol 3-phosphate O-acyltransferase (n-C12:0) (EC 2.3.1.51), no gene assigned.
- H2O + 1-dodecanoyl-sn-glycerol 3-phosphate -> H+ + Glycerol-3-phosphate + ddca in the cytosol. Lysophospholipase L1 (2-acylglycerophosphotidate, n-C12:0) (periplasm) (EC 3.1.1.5), no gene assigned.
- Glycerol-3-phosphate + Myristoyl-ACP -> ACP + 1-tetradecanoyl-sn-glycerol 3-phosphate in the cytosol. glycerol-3-phosphate acyltransferase (C14:0) (EC 2.3.1.15), no gene assigned.
- H2O + 1-tetradecanoyl-sn-glycerol 3-phosphate -> H+ + Glycerol-3-phosphate + Myristic acid in the cytosol. Lysophospholipase L1 (2-acylglycerophosphotidate, n-C14:0) (periplasm) (EC 3.1.1.5), no gene assigned.
- Glycerol-3-phosphate + Palmitoyl-ACP -> ACP + 1-hexadecanoyl-sn-glycerol 3-phosphate in the cytosol. glycerol-3-phosphate acyltransferase (C16:0) (EC 2.3.1.15), no gene assigned.
- Palmitoyl-ACP + 1-hexadecanoyl-sn-glycerol 3-phosphate -> ACP + 1,2-dihexadecanoyl-sn-glycerol 3-phosphate in the cytosol. 1-hexadecanoyl-sn-glycerol 3-phosphate O-acyltransferase (n-C16:0) (EC 2.3.1.51), no gene assigned.
- H2O + 1-hexadecanoyl-sn-glycerol 3-phosphate -> H+ + Glycerol-3-phosphate + Palmitate in the cytosol. Lysophospholipase L1 (2-acylglycerophosphotidate, n-C16:0) (periplasm) (EC 3.1.1.5), no gene assigned.
- Glycerol-3-phosphate + Hexadecenoyl-ACP -> ACP + 1-hexadec-9-enoyl-sn-glycerol 3-phosphate in the cytosol. glycerol-3-phosphate acyltransferase (C16:1) (EC 2.3.1.15), no gene assigned.
- Hexadecenoyl-ACP + 1-hexadec-9-enoyl-sn-glycerol 3-phosphate -> ACP + 1,2-dihexadec-9-enoyl-sn-glycerol 3-phosphate in the cytosol. 1-hexadec-7-enoyl-sn-glycerol 3-phosphate O-acyltransferase (n-C16:1) (EC 2.3.1.51), no gene assigned.
- H2O + 1-hexadec-9-enoyl-sn-glycerol 3-phosphate -> H+ + Glycerol-3-phosphate + hexadecenoate in the cytosol. Lysophospholipase L1 (2-acylglycerophosphotidate, n-C16:1) (periplasm) (EC 3.1.1.5), no gene assigned.
- Glycerol-3-phosphate + Octadecanoyl-ACP -> ACP + 1-octadecanoyl-sn-glycerol 3-phosphate in the cytosol. glycerol-3-phosphate acyltransferase (C18:0) (EC 2.3.1.15), no gene assigned.
- Octadecanoyl-ACP + 1-octadecanoyl-sn-glycerol 3-phosphate -> ACP + 1,2-dioctadecanoyl-sn-glycerol 3-phosphate in the cytosol. 1-octadecanoyl-sn-glycerol 3-phosphate O-acyltransferase (n-C18:0) (EC 2.3.1.51), no gene assigned.
- H2O + 1-octadecanoyl-sn-glycerol 3-phosphate -> H+ + Glycerol-3-phosphate + ocdca in the cytosol. Lysophospholipase L1 (2-acylglycerophosphotidate, n-C18:0) (periplasm) (EC 3.1.1.5), no gene assigned.
- Glycerol-3-phosphate + Palmitoyl-CoA -> CoA + 1-hexadecanoyl-sn-glycerol 3-phosphate in the cytosol. palmitoyl-glycerol-3-phosphate O-acyltransferase (EC 2.3.1.15), no gene assigned.
- Palmitoyl-CoA + 1-hexadecanoyl-sn-glycerol 3-phosphate -> CoA + 1,2-dihexadecanoyl-sn-glycerol 3-phosphate in the cytosol. palmitoyl-1-acylglycerol-3-phosphate O-acyltransferase (EC 2.3.1.51), no gene assigned.
- ATP + CoA + H+ + ocdca -> PPi + AMP + strcoa in the cytosol. fatty-acid-CoA ligase (octadecanoate transport via vectoral Co-A coupling) (EC 6.2.1.3), no gene assigned.
- strcoa + 1-octadecanoyl-sn-glycerol 3-phosphate -> CoA + 1,2-dioctadecanoyl-sn-glycerol 3-phosphate in the cytosol. stearoyl-1-acylglycerol-3-phosphate O-acyltransferase (EC 2.3.1.51), no gene assigned.
- ATP + CoA + H+ + hexadecenoate -> PPi + AMP + Hexadecenoyl-CoA in the cytosol. fatty-acid-CoA ligase (hexadecenoate transport via vectoral Co-A coupling) (EC 6.2.1.3), no gene assigned.
- Myristoyl-CoA + 1-tetradecanoyl-sn-glycerol 3-phosphate -> CoA + 1,2-ditetradecanoyl-sn-glycerol 3-phosphate in the cytosol. myristoyl-1-acylglycerol-3-phosphate O-acyltransferase (EC 2.3.1.51), no gene assigned.
- ATP + CoA + H+ + ddca -> PPi + AMP + Lauroyl-CoA in the cytosol. fatty-acid-CoA ligase (dodecanoate transport via vectoral Co-A coupling) (EC 6.2.1.3), no gene assigned.
- ATP + CoA + H+ + octadecenoate -> PPi + AMP + Octadecenoyl-CoA in the cytosol. fatty-acid-CoA ligase (octadecenoate transport via vectoral Co-A coupling) (EC 6.2.1.3), no gene assigned.
- H2O + 1-tetradec-7-enoyl-sn-glycerol 3-phosphate -> H+ + Glycerol-3-phosphate + tetradecenoate in the cytosol. Lysophospholipase L1 (2-acylglycerophosphotidate, n-C14:1) (periplasm) (EC 3.1.1.5), no gene assigned.
- ATP + CoA + H+ + tetradecenoate -> PPi + AMP + Tetradecenoyl-CoA in the cytosol. fatty-acid-CoA ligase (tetradecenoate transport via vectoral Co-A coupling) (EC 6.2.1.3), no gene assigned.
- H2S2O3 + O-Acetyl-L-serine + trdrd -> Acetate + Sulfite + L-Cysteine + trdox in the cytosol. cysteine synthase (Thiosulfate) (EC 4.2.99.8, 2.5.1.47, 2.5.1.49), no gene assigned.
- H2O + Acyl-CoA -> CoA + Carboxylic acid + H+ in the cytosol. Acyl-CoA hydrolase (EC 3.1.2.18, 3.1.2.19, 3.1.2.20), no gene assigned.
- H2O + Acyl phosphate -> Phosphate + Carboxylic acid + 2 H+ in the cytosol. Acyl phosphate phosphohydrolase (EC 3.6.1.7), no gene assigned.
- NADH + H+ + Ketone -> NAD + Secondary alcohol in the cytosol. Secondary_alcohol:NAD+ oxidoreductase (EC 1.1.1.1), no gene assigned.
- H2O + Phosphate monoester -> Phosphate + Alcohol + H+ in the cytosol. Orthophosphoric-monoester phosphohydrolase (alkaline optimum) (EC 3.1.3.1, 3.1.3.2), no gene assigned.
- H2O + Alcohol + R-S-S-R -> 2 RSH + ROOH in the cytosol. thiol-containing-reductant:hydroperoxide oxidoreductase (EC 1.11.1.15), no gene assigned.
- 2 RSH + ROOH <-> H2O + ROH + R-S-S-R in the cytosol. thiol-containing-reductant:hydroperoxide oxidoreductase (EC 1.11.1.15), no gene assigned.
- H2O + Carboxylic ester -> Carboxylic acid + Alcohol + H+ in the cytosol. Carboxylic-ester hydrolase (EC 3.1.1.1), no gene assigned.
- 2 S-Adenosyl-L-methionine + S + Dethiobiotin -> 2 L-Methionine + BIOT + 2 5'-Deoxyadenosine in the cytosol. Dethiobiotin:sulfur sulfurtransferase (EC 2.8.1.6), no gene assigned.
- S-Adenosyl-L-methionine + Dihydroflavodoxin + [Formate C-acetyltransferase]-glycine <-> L-Methionine + 5'-Deoxyadenosine + Flavodoxin semiquinone + [Formate C-acetyltransferase]-glycin-2-yl radical in the cytosol. Formate acetyltransferase-glycine (EC 1.97.1.4), no gene assigned.
- 2 NADH + H+ + L-Histidine -> H2O + 2 NAD + L-Histidinal in the cytosol. L-Histidinal:NAD+ oxidoreductase (EC 1.1.1.23), no gene assigned.
- 2 H2O + Lecithin -> 2 Carboxylic acid + 2 H+ + Glycerophosphocholine in the cytosol. 2-Lysophosphatidylcholine acylhydrolase (EC 3.1.1.5), no gene assigned.
- O2 + (S)-2-Hydroxyacid -> H2O2 + 2-Oxo acid in the cytosol. (S)-2-Hydroxy-acid:oxygen 2-oxidoreductase (EC 1.1.3.15), no gene assigned.
- NADH + NH3 + 2-Oxo acid -> H2O + NAD + alpha-Amino acid in the cytosol. rxn05778 (EC 1.4.1.1, 1.4.1.2, 1.4.1.3, 1.4.1.4, 1.4.1.5, 1.4.1.7, 1.4.1.8, 1.4.1.9, 1.4.1.10, 1.4.1.12, 1.4.1.15, 1.4.1.19, 1.4.1.20), no gene assigned.
- NADPH + NH3 + 2-Oxo acid -> H2O + NADP + alpha-Amino acid in the cytosol. rxn05779 (EC 1.4.1.1, 1.4.1.2, 1.4.1.3, 1.4.1.4, 1.4.1.5, 1.4.1.7, 1.4.1.8, 1.4.1.9, 1.4.1.10, 1.4.1.12, 1.4.1.15, 1.4.1.19, 1.4.1.20), no gene assigned.
- NADH + H+ + trans-2,3-Dehydroacyl-[acyl-carrier protein] -> NAD + Acyl-[acyl-carrier protein] in the cytosol. acyl-[acyl-carrier-protein]:NAD+ oxidoreductase (EC 1.3.1.9), no gene assigned.
- NADH + H+ + Q -> NAD + QH2 in the cytosol. NADH:ubiquinone oxidoreductase (EC 1.6.5.3), no gene assigned.
- H2O + Protein tyrosine phosphate -> Phosphate + H+ + Protein tyrosine in the cytosol. Protein-tyrosine-phosphate phosphohydrolase (EC 3.1.3.48), no gene assigned.
- H2O + Protein glutamine -> NH3 + Protein glutamate in the cytosol. Protein glutamine amidohydrolase (EC 3.5.1.44), no gene assigned.
- S-Adenosyl-L-methionine + DNA adenine -> S-Adenosyl-homocysteine + H+ + DNA 6-methylaminopurine in the cytosol. rxn06285 (EC 2.1.1.72), no gene assigned.
- S-Adenosyl-L-methionine + Phospholipid olefinic fatty acid -> S-Adenosyl-homocysteine + H+ + Phospholipid cyclopropane fatty acid in the cytosol. S-Adenosyl-L-methionine:unsaturated-phospholipid methyltransferase (EC 2.1.1.79), no gene assigned.
- 5-10-Methylenetetrahydrofolate + FADH2 + tRNA UpsiC -> FAD + Tetrahydrofolate + tRNA TpsiC in the cytosol. 5,10-Methylenetetrahydrofolate:tRNA-UpsiC (EC 2.1.1.74), no gene assigned.
- Base Q + tRNA guanine -> H+ + Guanine + tRNA queuine in the cytosol. tRNA-guanine:queuine tRNA-ribosyltransferase (EC 2.4.2.29), no gene assigned.
- H2O + Monoamide of a dicarboxylic acid -> NH3 + Dicarboxylate in the cytosol. Monoamide of a dicarboxylic acid amidohydrolase (EC 3.5.1.3), no gene assigned.
- H2O + (S)-2-Haloacid <-> 2 H+ + Halide + (R)-2-Hydroxyacid in the cytosol. (S)-2-haloacid halidohydrolase (EC 3.8.1.2, 3.8.1.10), no gene assigned.
- H2O + N-Substituted aminoacyl-tRNA -> H+ + tRNA + N-Substituted amino acid in the cytosol. Aminoacyl-tRNA aminoacylhydrolase (EC 3.1.1.29), no gene assigned.
- Ribonucleoside triphosphate + trdrd -> H2O + 2'-Deoxyribonucleoside triphosphate + trdox in the cytosol. 2'-Deoxyribonucleoside triphosphate:oxydized-thioredoxin (EC 1.17.4.2), no gene assigned.
- ATP + H2CO3 + Holo-[carboxylase] <-> ADP + Phosphate + H+ + Carboxybiotin-carboxyl-carrier protein in the cytosol. biotin-carboxyl-carrier-protein:carbon-dioxide ligase (ADP-forming) (EC 6.3.4.14), no gene assigned.
- H2O + DGDG -> Galactose + MGDG in the cytosol. Digalactosyl-diacylglycerol galactohydrolase (EC 3.2.1.22), no gene assigned.
- H2O + GM1 -> Galactose + GM2 in the cytosol. D-Galactosyl-N-acetyl-D-galactosaminyl-(N-acetylneuraminyl)-D- (EC 3.2.1.23), no gene assigned.
- H2O + Cyanoglycoside -> D-Glucose + Cyanohydrin in the cytosol. Cyanoglycoside glucohydrolase (EC 3.2.1.21), no gene assigned.
- cis-3-Chloro-2-propene-1-ol -> 2 H+ + cis-3-Chloroallyl aldehyde in the cytosol. rxn06889 (EC 1.1.1.1), no gene assigned.
- H2O + Formyl-L-methionyl peptide <-> Formate + H+ + Methionyl peptide in the cytosol. Formyl-L-methionyl peptide amidohydrolase (EC 3.5.1.88), no gene assigned.
- 2 H+ + O2- + Reduced rubredoxin <-> H2O2 + Oxidized rubredoxin in the cytosol. rubredoxin:superoxide oxidoreductase (EC 1.15.1.2), no gene assigned.
- H2O + Amide -> NH3 + Carboxylic acid in the cytosol. rxn07056 (EC 3.5.1.1, 3.5.1.2, 3.5.1.3, 3.5.1.4, 3.5.1.5, 3.5.1.6, 3.5.1.12, 3.5.1.19, 3.5.1.20, 3.5.1.29, 3.5.1.30, 3.5.1.35, 3.5.1.38, 3.5.1.42, 3.5.1.43, 3.5.1.44), no gene assigned.
- UDPglucuronate + N-Acetyl-beta-D-galactosaminyl-(1->4)-beta-D- glucuronosylproteoglycan <-> UDP + beta-D-Glucuronosyl-(1->3)-N-acetyl-beta-D-galactosaminyl-(1->4)- beta-D-glucuronosylproteoglycan in the cytosol. alpha-D-glucuronate:N-acetyl-beta-D-galactosaminyl-(1->4)-beta-D- (EC 2.4.1.226), no gene assigned.
- NADH + H+ + Chinone -> NAD + Quinol in the cytosol. NADH:quinone oxidoreductase (EC 1.6.5.2), no gene assigned.
- 2 GTP <-> 2 PPi + cdiGMP in the cytosol. rxn07846 (EC 4.6.1.-), no gene assigned.
- H2O + cdiGMP <-> 5'-Phosphoguanylyl(3'->5')guanosine in the cytosol. cyclic bis(3->5')diguanylate 3-guanylylhydrolase (EC 3.1.4.52), no gene assigned.
- NADPH + H+ + 3-oxo-cis-dodec-5-enoyl-[acyl-carrier protein] -> NADP + (R)-3-hydroxy-cis-dodec-5-enoyl-[acyl-carrier protein] in the cytosol. 3-oxoacyl-[acyl-carrier-protein] reductase (n-C12:1) (EC 1.1.1.100), no gene assigned.
- NADPH + H+ + 3-oxo-cis-myristol-7-eoyl-[acyl-carrier protein] -> NADP + (R)-3-hydroxy-cis-myristol-7-eoyl-[acyl-carrier protein] in the cytosol. 3-oxoacyl-[acyl-carrier-protein] reductase (n-C14:1) (EC 1.1.1.100), no gene assigned.
- NADPH + H+ + 3-oxo-cis-palm-9-eoyl-[acyl-carrier protein] -> NADP + (R)-3-hydroxy-cis-palm-9-eoyl-[acyl-carrier protein] in the cytosol. 3-oxoacyl-[acyl-carrier-protein] reductase (n-C16:1) (EC 1.1.1.100), no gene assigned.
- NADPH + H+ + 3-Oxooctadecanoyl-[acyl-carrier protein] -> NADP + R-3-Hydroxyoctadecanoyl-acyl-carrierprotein- in the cytosol. 3-oxoacyl-[acyl-carrier-protein] reductase (n-C18:0) (EC 1.1.1.100), no gene assigned.
- NADPH + H+ + 3-oxo-cis-vacc-11-enoyl-[acyl-carrier protein] -> NADP + (R)-3-hydroxy-cis-vacc-11-enoyl-[acyl-carrier protein] in the cytosol. 3-oxoacyl-[acyl-carrier-protein] reductase (n-C18:1) (EC 1.1.1.100), no gene assigned.
- NADPH + H+ + Acetoacetyl-ACP -> NADP + (R)-3-Hydroxyacyl-[acyl-carrier protein] in the cytosol. 3-oxoacyl-[acyl-carrier-protein] reductase (n-C4:0) (EC 1.1.1.100), no gene assigned.
- H2O + Arbutin-6P -> D-glucose-6-phosphate + Quinol in the cytosol. Arbutin 6-phosphate glucohydrolase (EC 3.2.1.86), no gene assigned.
- H2O + NAD + AIR -> NADH + 2 Formate + 4 H+ + 4-Amino-5-phosphomethyl-2-methylpyrimidine in the cytosol. 4-amino-2-methyl-5-phosphomethylpyrimidine synthetase, no gene assigned.
- S-Adenosyl-L-methionine + S + Dethiobiotin -> L-Methionine + H+ + BIOT + 5'-Deoxyadenosine in the cytosol. Biotin synthase (EC 2.8.1.6), no gene assigned.
- 2 S-Adenosyl-L-methionine + Phosphatidylglycerol dihexadec-9-enoyl -> 2 S-Adenosyl-homocysteine + 2 H+ + cyclopropane phosphatidylglycerol dihexadec-9,10-cyclo-anoyl in the cytosol. cyclopropane fatty acid synthase (Phosphatidylglycerol, n-C16:0) (EC 2.1.1.79), no gene assigned.
- 2 S-Adenosyl-L-methionine + Phosphatidylglycerol dioctadec-11-enoyl -> 2 S-Adenosyl-homocysteine + 2 H+ + cyclopropane phosphatidylglycerol dioctadec-11,12-cyclo-anoyl in the cytosol. cyclopropane fatty acid synthase (Phosphatidylglycerol, n-C18:0) (EC 2.1.1.79), no gene assigned.
- ATP + 1,2-Diacyl-sn-glycerol didodecanoyl -> ADP + 1,2-didodecanoyl-sn-glycerol 3-phosphate in the cytosol. diacylglycerol kinase (n-C12:0) (EC 2.7.1.107), no gene assigned.
- ATP + 1,2-Diacyl-sn-glycerol ditetradecanoyl -> ADP + 1,2-ditetradecanoyl-sn-glycerol 3-phosphate in the cytosol. diacylglycerol kinase (n-C14:0) (EC 2.7.1.107), no gene assigned.
- ATP + 1,2-Diacyl-sn-glycerol ditetradec-7-enoyl -> ADP + 1,2-ditetradec-7-enoyl-sn-glycerol 3-phosphate in the cytosol. diacylglycerol kinase (n-C14:1) (EC 2.7.1.107), no gene assigned.
- ATP + 1,2-Diacyl-sn-glycerol dihexadecanoyl -> ADP + 1,2-dihexadecanoyl-sn-glycerol 3-phosphate in the cytosol. diacylglycerol kinase (n-C16:0) (EC 2.7.1.107), no gene assigned.
- ATP + 1,2-Diacyl-sn-glycerol dihexadec-9-enoyl -> ADP + 1,2-dihexadec-9-enoyl-sn-glycerol 3-phosphate in the cytosol. diacylglycerol kinase (n-C16:1) (EC 2.7.1.107), no gene assigned.
- ATP + 1,2-Diacyl-sn-glycerol dioctadecanoyl -> ADP + 1,2-dioctadecanoyl-sn-glycerol 3-phosphate in the cytosol. diacylglycerol kinase (n-C18:0) (EC 2.7.1.107), no gene assigned.
- ATP + 1,2-Diacyl-sn-glycerol dioctadec-11-enoyl -> ADP + 1,2-dioctadec-11-enoyl-sn-glycerol 3-phosphate in the cytosol. diacylglycerol kinase (n-C18:1) (EC 2.7.1.107), no gene assigned.
- NADH + H+ + trans-3-cis-5-dodecenoyl-[acyl-carrier protein] -> NAD + cis-dodec-5-enoyl-[acyl-carrier protein] in the cytosol. enoyl-[acyl-carrier-protein] reductase (NADH) (n-C12:1) (EC 1.3.1.9), no gene assigned.
- NADH + H+ + trans-3-cis-7-myristoleoyl-[acyl-carrier protein] -> NAD + Tetradecenoyl-ACP in the cytosol. enoyl-[acyl-carrier-protein] reductase (NADH) (n-C14:1) (EC 1.3.1.9), no gene assigned.
- NADH + H+ + trans-3-cis-9-palmitoleoyl-[acyl-carrier protein] -> NAD + Hexadecenoyl-ACP in the cytosol. enoyl-[acyl-carrier-protein] reductase (NADH) (n-C16:1) (EC 1.3.1.9), no gene assigned.
- NADH + H+ + trans-octadec-2-enoyl-[acyl-carrier protein] -> NAD + Octadecanoyl-ACP in the cytosol. enoyl-[acyl-carrier-protein] reductase (NADH) (n-C18:0) (EC 1.3.1.9), no gene assigned.
- NADH + H+ + trans-3-cis-11-vacceoyl-[acyl-carrier protein] -> NAD + Octadecenoyl-ACP in the cytosol. enoyl-[acyl-carrier-protein] reductase (NADH) (n-C18:1) (EC 1.3.1.9), no gene assigned.
- ATP + CoA + H+ + Decanoate -> PPi + AMP + Decanoyl-CoA in the cytosol. fatty-acid-CoA ligase (decanoate transport via vectoral Co-A coupling) (EC 6.2.1.3), no gene assigned.
- ATP + CoA + H+ + Hexanoate -> PPi + AMP + Hexanoyl-CoA in the cytosol. fatty-acid-CoA ligase (hexanoate transport via vectoral Co-A coupling) (EC 6.2.1.3), no gene assigned.
- ATP + CoA + H+ + octanoate -> PPi + AMP + Octanoyl-CoA in the cytosol. fatty-acid-CoA ligase (octanoate transport via vectoral Co-A coupling) (EC 6.2.1.3), no gene assigned.
- H2O + 1-Acyl-sn-glycero-3-phosphoethanolamine dodecanoyl -> H+ + Glycerophosphoethanolamine + ddca in the cytosol. Lysophospholipase L1 (2-acylglycerophosphoethanolamine, n-C12:0) (periplasm) (EC 3.1.1.5), no gene assigned.
- H2O + 1-Acyl-sn-glycero-3-phosphoethanolamine tetradecanoyl -> H+ + Glycerophosphoethanolamine + Myristic acid in the cytosol. Lysophospholipase L1 (2-acylglycerophosphoethanolamine, n-C14:0) (periplasm) (EC 3.1.1.5), no gene assigned.
- H2O + 1-Acyl-sn-glycero-3-phosphoethanolamine tetradec-7-enoyl -> H+ + Glycerophosphoethanolamine + tetradecenoate in the cytosol. Lysophospholipase L1 (2-acylglycerophosphoethanolamine, n-C14:1) (periplasm) (EC 3.1.1.5), no gene assigned.
- H2O + 1-Acyl-sn-glycero-3-phosphoethanolamine hexadecanoyl -> H+ + Palmitate + Glycerophosphoethanolamine in the cytosol. Lysophospholipase L1 (2-acylglycerophosphoethanolamine, n-C16:0) (periplasm) (EC 3.1.1.5), no gene assigned.
- H2O + 1-Acyl-sn-glycero-3-phosphoethanolamine hexadec-9-enoyl -> H+ + Glycerophosphoethanolamine + hexadecenoate in the cytosol. Lysophospholipase L1 (2-acylglycerophosphoethanolamine, n-C16:1) (periplasm) (EC 3.1.1.5), no gene assigned.
- H2O + H+ + L-2-Lysophosphatidylethanolamine -> Glycerophosphoethanolamine + ocdca in the cytosol. Lysophospholipase L1 (2-acylglycerophosphoethanolamine, n-C18:0) (periplasm) (EC 3.1.1.5), no gene assigned.
- H2O + L-2-Lysophosphatidylethanolamine -> H+ + Glycerophosphoethanolamine + octadecenoate in the cytosol. Lysophospholipase L1 (2-acylglycerophosphoethanolamine, n-C18:1) (periplasm) (EC 3.1.1.5), no gene assigned.
- H2O + 1-Acyl-sn-glycero-3-phosphoglycerol dodecanoyl -> H+ + ddca + Glycerophosphoglycerol in the cytosol. Lysophospholipase L1 (2-acylglycerophosphoglycerol, n-C12:0) (periplasm) (EC 3.1.1.5), no gene assigned.
- H2O + 1-Acyl-sn-glycero-3-phosphoglycerol tetradecanoyl -> H+ + Glycerophosphoglycerol + Myristic acid in the cytosol. Lysophospholipase L1 (2-acylglycerophosphoglycerol, n-C14:0) (periplasm) (EC 3.1.1.5), no gene assigned.
- H2O + 1-Acyl-sn-glycero-3-phosphoglycerol tetradec-7-enoyl -> H+ + Glycerophosphoglycerol + tetradecenoate in the cytosol. Lysophospholipase L1 (2-acylglycerophosphoglycerol, n-C14:1) (periplasm) (EC 3.1.1.5), no gene assigned.
- H2O + 1-Acyl-sn-glycero-3-phosphoglycerol hexadecanoyl -> H+ + Palmitate + Glycerophosphoglycerol in the cytosol. Lysophospholipase L1 (2-acylglycerophosphoglycerol, n-C16:0) (periplasm) (EC 3.1.1.5), no gene assigned.
- H2O + 1-Acyl-sn-glycero-3-phosphoglycerol hexadec-9-enoyl -> H+ + Glycerophosphoglycerol + hexadecenoate in the cytosol. Lysophospholipase L1 (2-acylglycerophosphoglycerol, n-C16:1) (periplasm) (EC 3.1.1.5), no gene assigned.
- H2O + 1-Acyl-sn-glycero-3-phosphoglycerol octadecanoyl -> H+ + ocdca + Glycerophosphoglycerol in the cytosol. Lysophospholipase L1 (2-acylglycerophosphoglycerol, n-C18:0) (periplasm) (EC 3.1.1.5), no gene assigned.
- H2O + 1-Acyl-sn-glycero-3-phosphoglycerol octadec-11-enoyl -> H+ + Glycerophosphoglycerol + octadecenoate in the cytosol. Lysophospholipase L1 (2-acylglycerophosphoglycerol, n-C18:1) (periplasm) (EC 3.1.1.5), no gene assigned.
- H2O + 2-dodecanoyl-sn-glycerol 3-phosphate -> H+ + Glycerol-3-phosphate + ddca in the cytosol. Lysophospholipase L2 (2-acylglycerophosphotidate, n-C12:0) (EC 3.1.1.5), no gene assigned.
- H2O + 2-tetradecanoyl-sn-glycerol 3-phosphate -> H+ + Glycerol-3-phosphate + Myristic acid in the cytosol. Lysophospholipase L2 (2-acylglycerophosphotidate, n-C14:0) (EC 3.1.1.5), no gene assigned.
- H2O + 2-tetradec-7-enoyl-sn-glycerol 3-phosphate -> H+ + Glycerol-3-phosphate + tetradecenoate in the cytosol. Lysophospholipase L2 (2-acylglycerophosphotidate, n-C14:1) (EC 3.1.1.5), no gene assigned.
- H2O + 2-hexadecanoyl-sn-glycerol 3-phosphate -> H+ + Glycerol-3-phosphate + Palmitate in the cytosol. Lysophospholipase L2 (2-acylglycerophosphotidate, n-C16:0) (EC 3.1.1.5), no gene assigned.
- H2O + 2-hexadec-9-enoyl-sn-glycerol 3-phosphate -> H+ + Glycerol-3-phosphate + hexadecenoate in the cytosol. Lysophospholipase L2 (2-acylglycerophosphotidate, n-C16:1) (EC 3.1.1.5), no gene assigned.
- H2O + 2-octadecanoyl-sn-glycerol 3-phosphate -> H+ + Glycerol-3-phosphate + ocdca in the cytosol. Lysophospholipase L2 (2-acylglycerophosphotidate, n-C18:0) (EC 3.1.1.5), no gene assigned.
- H2O + 2-octadec-11-enoyl-sn-glycerol 3-phosphate -> H+ + Glycerol-3-phosphate + octadecenoate in the cytosol. Lysophospholipase L2 (2-acylglycerophosphotidate, n-C18:1) (EC 3.1.1.5), no gene assigned.
- H2O + 2-Acyl-sn-glycero-3-phosphoethanolamine dodecanoyl -> H+ + Glycerophosphoethanolamine + ddca in the cytosol. Lysophospholipase L2 (2-acylglycerophosphoethanolamine, n-C12:0) (EC 3.1.1.5), no gene assigned.
- H2O + 2-Acyl-sn-glycero-3-phosphoethanolamine tetradecanoyl -> H+ + Glycerophosphoethanolamine + Myristic acid in the cytosol. Lysophospholipase L2 (2-acylglycerophosphoethanolamine, n-C14:0) (EC 3.1.1.5), no gene assigned.
- H2O + 2-Acyl-sn-glycero-3-phosphoethanolamine tetradec-7-enoyl -> H+ + Glycerophosphoethanolamine + tetradecenoate in the cytosol. Lysophospholipase L2 (2-acylglycerophosphoethanolamine, n-C14:1) (EC 3.1.1.5), no gene assigned.
- H2O + 2-Acyl-sn-glycero-3-phosphoethanolamine (n-C16:0) -> H+ + Palmitate + Glycerophosphoethanolamine in the cytosol. Lysophospholipase L2 (2-acylglycerophosphoethanolamine, n-C16:0) (EC 3.1.1.5), no gene assigned.
- H2O + 2-Acyl-sn-glycero-3-phosphoethanolamine hexadec-9-enoyl -> H+ + Glycerophosphoethanolamine + hexadecenoate in the cytosol. Lysophospholipase L2 (2-acylglycerophosphoethanolamine, n-C16:1) (EC 3.1.1.5), no gene assigned.
- H2O + 2-Acyl-sn-glycero-3-phosphoethanolamine (n-C18:0) -> H+ + Glycerophosphoethanolamine + ocdca in the cytosol. Lysophospholipase L2 (2-acylglycerophosphoethanolamine, n-C18:0) (EC 3.1.1.5), no gene assigned.
- H2O + 2-Acyl-sn-glycero-3-phosphoethanolamine octadec-11-enoyl -> H+ + Glycerophosphoethanolamine + octadecenoate in the cytosol. Lysophospholipase L2 (2-acylglycerophosphoethanolamine, n-C18:1) (EC 3.1.1.5), no gene assigned.
- H2O + 2-Acyl-sn-glycero-3-phosphoglycerol dodecanoyl -> H+ + ddca + Glycerophosphoglycerol in the cytosol. Lysophospholipase L2 (2-acylglycerophosphoglycerol, n-C12:0) (EC 3.1.1.5), no gene assigned.
- H2O + 2-Acyl-sn-glycero-3-phosphoglycerol tetradecanoyl -> H+ + Glycerophosphoglycerol + Myristic acid in the cytosol. Lysophospholipase L2 (2-acylglycerophosphoglycerol, n-C14:0) (EC 3.1.1.5), no gene assigned.
- H2O + 2-Acyl-sn-glycero-3-phosphoglycerol tetradec-7-enoyl -> H+ + Glycerophosphoglycerol + tetradecenoate in the cytosol. Lysophospholipase L2 (2-acylglycerophosphoglycerol, n-C14:1) (EC 3.1.1.5), no gene assigned.
- H2O + 2-Acyl-sn-glycero-3-phosphoglycerol hexadecanoyl -> H+ + Palmitate + Glycerophosphoglycerol in the cytosol. Lysophospholipase L2 (2-acylglycerophosphoglycerol, n-C16:0) (EC 3.1.1.5), no gene assigned.
- H2O + 2-Acyl-sn-glycero-3-phosphoglycerol hexadec-9-enoyl -> H+ + Glycerophosphoglycerol + hexadecenoate in the cytosol. Lysophospholipase L2 (2-acylglycerophosphoglycerol, n-C16:1) (EC 3.1.1.5), no gene assigned.
- H2O + 2-Acyl-sn-glycero-3-phosphoglycerol octadecanoyl -> H+ + ocdca + Glycerophosphoglycerol in the cytosol. Lysophospholipase L2 (2-acylglycerophosphoglycerol, n-C18:0) (EC 3.1.1.5), no gene assigned.
- H2O + 2-Acyl-sn-glycero-3-phosphoglycerol octadec-11-enoyl -> H+ + Glycerophosphoglycerol + octadecenoate in the cytosol. Lysophospholipase L2 (2-acylglycerophosphoglycerol, n-C18:1) (EC 3.1.1.5), no gene assigned.
- ATP + L-Lysine + H+ + tRNA(Lys) -> PPi + AMP + L-Lysine-tRNA (Lys) in the cytosol. Lysyl-tRNA synthetase (EC 6.1.1.6), no gene assigned.
- H2O + two disacharide linked murein units, pentapeptide crosslinked tetrapeptide (A2pm->D-ala) (middle of chain) <-> Ala-Ala + two disacharide linked murein units, tripeptide crosslinked tetrapeptide (A2pm->D-ala) (middle of chain) in the cytosol. murein L,D-carboxypeptidase (murein5px4p) (periplasm) (EC 3.4.17.13), no gene assigned.
- H2O + two linked disacharide pentapeptide murein units (uncrosslinked, middle of chain) <-> Ala-Ala + two linked disacharide pentapeptide and tripeptide murein units (uncrosslinked, middle of chain) in the cytosol. murein L,D-carboxypeptidase (murein5p5p) (periplasm) (EC 3.4.17.13), no gene assigned.
- H2O + two disacharide linked murein units, pentapeptide corsslinked tripeptide (A2pm->A2pm) (middle of chain) <-> Ala-Ala + two disacharide linked murein units, tripeptide crosslinked tripeptide (A2pm->A2pm) (middle of chain) in the cytosol. murein L,D-carboxypeptidase (murein5px3p) (periplasm) (EC 3.4.17.13), no gene assigned.
- H2O + dIMP -> Phosphate + H+ + Deoxyinosine in the cytosol. 5'-nucleotidase (dIMP) (EC 3.1.3.5), no gene assigned.
- ATP + Phosphate + H+ <-> ADP + PPi in the cytosol. polyphosphate kinase (EC 2.7.4.1), no gene assigned.
- H2O + ATP + GTP + Sulfate -> Phosphate + PPi + GDP + APS in the cytosol. Sulfate adenyltransferase (EC 2.7.7.4), no gene assigned.
- Amylose <-> Glycogen in the cytosol. 1,4-alpha-glucan branching enzyme (EC 2.4.1.18), no gene assigned.
- Phosphate + H+ + Glycogen <-> Glucose-1-phosphate + glycogen(n-1) in the cytosol. cpd00155 phosphorylase (EC 2.4.1.1), no gene assigned.
- Phosphate + H+ + branching glycogen <-> Glucose-1-phosphate + glycogen(n-1)branch in the cytosol. glycogen phosphorylase (EC 2.4.1.1), no gene assigned.
- ADPglucose + glycogen(n-1) <-> ADP + Glycogen in the cytosol. glycogen synthase (ADPGlc) (EC 2.4.1.21), no gene assigned.
- Glycogen <-> branching glycogen in the cytosol. 1,4-alpha-glucan branching enzyme (glycogen -> bglycogen) (EC 2.4.1.18), no gene assigned.
- NADH + L-Glutamyl 5-phosphate <-> NAD + Phosphate + L-Glutamate5-semialdehyde in the cytosol. glutamate-5-semialdehyde dehydrogenase (EC 1.2.1.41), no gene assigned.
- ATP + CoA + H+ + hexacosanoate -> PPi + AMP + Hexacosanoyl-CoA in the cytosol. fatty-acid--CoA ligase (n-C26:0), peroxisomal (EC 6.2.1.3), no gene assigned.
- ATP + CoA + H+ + tetracosanoate -> PPi + AMP + Lignoceroyl-CoA in the cytosol. fatty-acid--CoA ligase (n-C24:0), peroxisomal (EC 6.2.1.3), no gene assigned.
- ATP + CoA + H+ + octadecynoate -> PPi + AMP + Octadecynoyl-CoA in the cytosol. fatty-acid--CoA ligase (octadecynoate) (EC 6.2.1.3), no gene assigned.
- NADH + H+ + Ubiquinone-6 -> NAD + Ubiquinol-6 in the cytosol. NADH dehydrogenase, mitochondrial (EC 1.6.99.3), no gene assigned.
- S + Dethiobiotin -> 2 H+ + BIOT in the cytosol. biotin synthase (EC 2.8.1.6), no gene assigned.
- GTP + Mevalonic acid -> GDP + 5-phosphomevalonate in the cytosol. mevalonate kinase (gtp) (EC 2.7.1.36), no gene assigned.
- 2,3-Dihydroxy-3-methylvalerate -> H2O + (R)-2-Oxo-3-methylpentanoate in the cytosol. dihydroxy-acid dehydratase (2,3-dihydroxy-3-methylpentanoate) (EC 4.2.1.9), no gene assigned.
- Starch <-> Dextrin in the cytosol. alpha-amylase (EC 3.2.1.1), no gene assigned.
- 2 H2O + Arabinan <-> 3 L-Arabinose in the cytosol. alpha-N-arabinofuranosidase (EC 3.2.1.55), no gene assigned.
- H2O + Salicin-6P -> D-glucose-6-phosphate + Saligenin in the cytosol. Salicin 6-phosphate glucohydrolase (EC 3.2.1.86), no gene assigned.
- ATP + CoA + Fatty acid (Iso-C16:1) -> PPi + AMP + Iso-C16:1 CoA in the cytosol. fatty-acid--CoA ligase (Iso-C16:1) (EC 6.2.1.3), no gene assigned.
- ATP + CoA + Fatty acid (Anteiso-C17:1) -> PPi + AMP + Anteiso-C17:1 CoA in the cytosol. fatty-acid--CoA ligase (anteiso-C17:1) (EC 6.2.1.3), no gene assigned.
- ATP + CoA + Fatty acid (Iso-C17:1) -> PPi + AMP + Iso-C17:1 CoA in the cytosol. fatty-acid--CoA ligase (Iso-C17:1) (EC 6.2.1.3), no gene assigned.
- H2O + CMP + H+ -> NH3 + UMP in the cytosol. dCMP deaminase (CMP) (EC 3.5.4.12), no gene assigned.
- Undecaprenylphosphate + UDP-N-acetylmuramoyl-L-alanyl-D-glutamyl-L-lysyl-D-alanyl-D-alanine <-> UMP + N-acetylmuramoyl-L-alanyl-D-glutamyl-L-lysyl-D-alanyl-D-alanine-diphosphoundecaprenol in the cytosol. UDPMurAc(oyl-L-Ala-D-gamma-Glu-L-Lys-D-Ala-D-Ala):undecaprenyl- (EC 2.7.8.13), no gene assigned.
- NAD + GTP -> NADP + GDP in the cytosol. NAD kinase (GTP) (EC 2.7.1.23), no gene assigned.
- NAD + dGTP -> NADP + dGDP in the cytosol. NAD kinase (dGTP) (EC 2.7.1.23), no gene assigned.
- NAD + TTP -> NADP + dTDP in the cytosol. NAD kinase (dTTP) (EC 2.7.1.23), no gene assigned.
- 3 H2O + 2,3-diketo5-methylthio-1-phosphopentane -> Phosphate + Formate + 7 H+ + 4-methylthio 2-oxobutyrate in the cytosol. 2,3-diketo-5-methylthio-1-phosphopentane degradation reaction, no gene assigned.
- L-Serine + CDP-diacylglycerol -> CMP + phosphatidylserine (Ecoli) in the cytosol. Phosphatidylserine syntase (Ecoli) (EC 2.7.8.8), no gene assigned.
- H+ + phosphatidylserine (Ecoli) -> CO2 + Phosphatidylethanolamine (Ecoli) in the cytosol. Phosphatidylserine decarboxylase (Ecoli) (EC 4.1.1.65), no gene assigned.
- Prenol-45n teichoic acid + Peptidoglycan polymer (n-1 subunits) -> Undecaprenylphosphate + glycerol teichoic acid (n=45), linked, unsubstituted in the cytosol. Teichoic acid (unsubstituted) export (EC 3.6.3.40), no gene assigned.
- Prenol-45n teichoic acid-alanine substituted + Peptidoglycan polymer (n-1 subunits) -> Undecaprenylphosphate + glycerol teichoic acid (n=45), linked, D-ala substituted in the cytosol. Teichoic acid (D-alanine substituted) export (EC 3.6.3.40), no gene assigned.
- CO2 + Diisoheptadecanoylphosphatidylethanolamine -> 2 H+ + Diisoheptadecanoylphosphatidylserine in the cytosol. isoheptadecanoyl-phosphatidylserine decarboxylase (EC 4.1.1.65), no gene assigned.
- CO2 + Dianteisoheptadecanoylphosphatidylethanolamine -> 2 H+ + Dianteisoheptadecanoylphosphatidylserine in the cytosol. anteisoheptadecanoyl-phosphatidylserine decarboxylase (EC 4.1.1.65), no gene assigned.
- CO2 + Diisotetradecanoylphosphatidylethanolamine -> 2 H+ + Diisotetradecanoylphosphatidylserine in the cytosol. isotetradecanoyl-phosphatidylserine decarboxylase (EC 4.1.1.65), no gene assigned.
- CO2 + Diisopentadecanoylphosphatidylethanolamine -> 2 H+ + Diisopentadecanoylphosphatidylserine in the cytosol. isopentadecanoyl-phosphatidylserine decarboxylase (EC 4.1.1.65), no gene assigned.
- CO2 + Dianteisopentadecanoylphosphatidylethanolamine -> 2 H+ + Dianteisopentadecanoylphosphatidylserine in the cytosol. anteisopentadecanoyl-phosphatidylserine decarboxylase (EC 4.1.1.65), no gene assigned.
- CO2 + Diisohexadecanoylphosphatidylethanolamine -> 2 H+ + Diisohexadecanoylphosphatidylserine in the cytosol. isohexadecanoyl-phosphatidylserine decarboxylase (EC 4.1.1.65), no gene assigned.
- ATP + 1,2-Diisoheptadecanoyl-sn-glycerol -> ADP + 1,2-diisoheptadecanoyl-sn-glycerol 3-phosphate in the cytosol. isoheptadecanoyl-Diacylglycerol kinase (EC 2.7.1.107), no gene assigned.
- ATP + 1,2-Dianteisoheptadecanoyl-sn-glycerol -> ADP + 1,2-dianteisoheptadecanoyl-sn-glycerol 3-phosphate in the cytosol. anteisoheptadecanoyl-Diacylglycerol kinase (EC 2.7.1.107), no gene assigned.
- ATP + 1,2-Diisotetradecanoyl-sn-glycerol -> ADP + 1,2-diisotetradecanoyl-sn-glycerol 3-phosphate in the cytosol. isotetradecanoyl-Diacylglycerol kinase (EC 2.7.1.107), no gene assigned.
- ATP + 1,2-Diisopentadecanoyl-sn-glycerol -> ADP + 1,2-diisopentadecanoyl-sn-glycerol 3-phosphate in the cytosol. isopentadecanoyl-Diacylglycerol kinase (EC 2.7.1.107), no gene assigned.
- ATP + 1,2-Dianteisopentadecanoyl-sn-glycerol -> ADP + 1,2-dianteisopentadecanoyl-sn-glycerol 3-phosphate in the cytosol. anteisopentadecanoyl-Diacylglycerol kinase (EC 2.7.1.107), no gene assigned.
- ATP + 1,2-Diisohexadecanoyl-sn-glycerol -> ADP + 1,2-diisohexadecanoyl-sn-glycerol 3-phosphate in the cytosol. isohexadecanoyl-Diacylglycerol kinase (EC 2.7.1.107), no gene assigned.
- ATP + CoA + H+ + fa1 -> PPi + AMP + Iso-C14:0 CoA in the cytosol. fatty-acid--CoA ligase (Iso-C14:0) (EC 6.2.1.3), no gene assigned.
- ATP + CoA + H+ + fa4 -> PPi + AMP + Anteiso-C15:0 CoA in the cytosol. fatty-acid--CoA ligase (anteiso-C15:0) (EC 6.2.1.3), no gene assigned.
- ATP + CoA + H+ + fa3 -> PPi + AMP + Iso-C15:0 CoA in the cytosol. fatty-acid--CoA ligase (Iso-C15:0) (EC 6.2.1.3), no gene assigned.
- ATP + CoA + H+ + fa6 -> PPi + AMP + Iso-C16:0 CoA in the cytosol. fatty-acid--CoA ligase (Iso-C16:0) (EC 6.2.1.3), no gene assigned.
- ATP + CoA + H+ + fa12 -> PPi + AMP + Anteiso-C17:0 CoA in the cytosol. fatty-acid--CoA ligase (anteiso-C17:0) (EC 6.2.1.3), no gene assigned.
- ATP + CoA + H+ + fa11 -> PPi + AMP + Iso-C17:0 CoA in the cytosol. fatty-acid--CoA ligase (Iso-C17:0) (EC 6.2.1.3), no gene assigned.
- Protoporphyrin + Iron(II) mycobactin T <-> Heme + 2 H+ + mycobactin T in the cytosol. Ferrochelatase, no gene assigned.
- Fe2+ + Protoporphyrin <-> Heme + 2 H+ in the cytosol. ferrochelatase, no gene assigned.
- Iron(II) mycobactin T <-> Fe2+ + mycobactin T in the cytosol. Mycobactin Fe transfer, no gene assigned.
- 5-Dehydroquinate -> H2O + 5-Dehydroshikimate in the cytosol. 3-dehydroquinate dehydratase, no gene assigned.
- NADPH + H+ + 5-Dehydroshikimate -> NADP + Shikimate in the cytosol. Shikimate:NADP+ 5-oxidoreductase (EC 1.1.1.25), no gene assigned.
- S-Adenosyl-L-methionine + tRNA guanine -> S-Adenosyl-homocysteine + H+ + tRNA containing N1-methylguanine in the cytosol. S-Adenosyl-L-methionine:tRNA (guanine-N1-)-methyltransferase (EC 2.1.1.31), no gene assigned.
- S-Adenosyl-L-methionine + tRNA guanine -> S-Adenosyl-homocysteine + tRNA containing N7-methylguanine in the cytosol. S-Adenosyl-L-methionine:tRNA (guanine-N7-)-methyltransferase (EC 2.1.1.33), no gene assigned.
- PPi + AICAR <-> PRPP + C04051 in the cytosol. adenine phosphoribosyltransferase (EC 2.4.2.7), no gene assigned.
- H2O + Crotonyl-CoA <-> 3-Hydroxybutyryl-CoA in the cytosol. 3-Hydroxybutyryl-CoA-hydratase, no gene assigned.
- NAD + 3-Hydroxybutyryl-CoA <-> NADH + H+ + Acetoacetyl-CoA in the cytosol. 3-Hydroxybutyryl-CoA-reductase, no gene assigned.
- NADP + H+ + ferrodoxin (reduced form 4:2) <-> NADPH + ferrodoxin (oxidized form 4:2) in the cytosol. ferredoxin-NADP reductase (EC 1.18.1.2), no gene assigned.
- NADH + H+ + methylmenaquinone 7 -> NAD + methymenaquinol 7 in the cytosol. NADH dehydrogenase (methylmenaquinone7 & no proton) (EC 1.6.99.3), no gene assigned.
- L-Proline + Ubiquinone-8 -> H+ + 1-Pyrroline-5-carboxylate + Ubiquinol-8 in the cytosol. proline oxidase (EC 1.5.1.2), no gene assigned.
- 2 Undecaprenyl-diphospho-N-acetylmuramoyl--N-acetylglucosamine-L-ala-D-glu-meso-2-6-diaminopimeloyl-D-ala-D-ala -> 2 H+ + 2 Bactoprenyl diphosphate + two linked disacharide pentapeptide murein units (uncrosslinked, middle of chain) in the cytosol. Peptidoglycan subunit synthesis, no gene assigned.
- ATP + tRNA uridine + C15812 <-> PPi + AMP + C15811 + tRNA containing s2U in the cytosol. [enzyme]-S-sulfanylcysteine:tRNA-uridine sulfurtransferase(ATP-hydrolysing) (EC 2.8.1.4), no gene assigned.